Galactose metabolism in Mycolicibacterium neoaurum VKM Ac-1815D

Class: Carbohydrate metabolism. Proteins placed by automatic annotation (unreviewed entries).

Member: UDP-glucose 4-epimerase (EC 5.1.3.2). Genes: D174_25195 (V5XIH0)
  UDP-alpha-D-glucose = UDP-alpha-D-galactose [RHEA:22168]
